Pathway: Biotin metabolism - Candidatus Vallotiella adelgis
KEGG pathway vcv00780
Organism: Candidatus Vallotiella adelgis (Prokaryotes > Bacteria > Betaproteobacteria > Vallotiella)
Projected from a reference pathway through KEGG orthologs, so not all of it need apply to this organism.
Class: Metabolism > Metabolism of cofactors and vitamins

Pimeloyl-ACP biosynthesis, BioC-BioH pathway, malonyl-ACP => pimeloyl-ACP (module M00572, partly present):
1. Malonyl-[acyl-carrier protein] => Malonyl-[acp] methyl ester. S-Adenosyl-L-methionine + Malonyl-[acyl-carrier protein] <=> S-Adenosyl-L-homocysteine + Malonyl-[acp] methyl ester (R09543, EC 2.1.1.197). Catalysed by malonyl-CoA O-methyltransferase: tam (GJV44_00829).
2. Malonyl-[acp] methyl ester => 3-Ketoglutaryl-[acp] methyl ester. Malonyl-[acp] methyl ester + Malonyl-[acyl-carrier protein] <=> 3-Ketoglutaryl-[acp] methyl ester + CO2 + Acyl-carrier protein (R10115, EC 2.3.1.179). Catalysed by 3-oxoacyl-[acyl-carrier-protein] synthase II: fabF (GJV44_00276).
3. 3-Ketoglutaryl-[acp] methyl ester => 3-Hydroxyglutaryl-[acp] methyl ester. 3-Ketoglutaryl-[acp] methyl ester + NADPH + H+ <=> 3-Hydroxyglutaryl-[acp] methyl ester + NADP+ (R10116, EC 1.1.1.100). Catalysed by 3-oxoacyl-[acyl-carrier protein] reductase: fabG (GJV44_00278).
4. 3-Hydroxyglutaryl-[acp] methyl ester => Enoylglutaryl-[acp] methyl ester. 3-Hydroxyglutaryl-[acp] methyl ester <=> Enoylglutaryl-[acp] methyl ester + H2O (R10117, EC 4.2.1.59). Catalysed by 3-hydroxyacyl-[acyl-carrier-protein] dehydratase: fabZ (GJV44_00109).
5. Enoylglutaryl-[acp] methyl ester => Glutaryl-[acp] methyl ester. Enoylglutaryl-[acp] methyl ester + NADPH + H+ <=> Glutaryl-[acp] methyl ester + NADP+ (R10118, EC 1.3.1.10). Catalysed by enoyl-[acyl-carrier protein] reductase I: fabI (GJV44_00195).
6. Glutaryl-[acp] methyl ester => 3-Ketopimeloyl-[acp] methyl ester. Glutaryl-[acp] methyl ester + Malonyl-[acyl-carrier protein] <=> 3-Ketopimeloyl-[acp] methyl ester + CO2 + Acyl-carrier protein (R10119, EC 2.3.1.179). Catalysed by 3-oxoacyl-[acyl-carrier-protein] synthase II: fabF.
7. 3-Ketopimeloyl-[acp] methyl ester => 3-Hydroxypimeloyl-[acp] methyl ester. 3-Ketopimeloyl-[acp] methyl ester + NADPH + H+ <=> 3-Hydroxypimeloyl-[acp] methyl ester + NADP+ (R10120, EC 1.1.1.100). Catalysed by 3-oxoacyl-[acyl-carrier protein] reductase: fabG.
8. 3-Hydroxypimeloyl-[acp] methyl ester => Enoylpimeloyl-[acp] methyl ester. 3-Hydroxypimeloyl-[acp] methyl ester <=> Enoylpimeloyl-[acp] methyl ester + H2O (R10121, EC 4.2.1.59). Catalysed by 3-hydroxyacyl-[acyl-carrier-protein] dehydratase: fabZ.
9. Enoylpimeloyl-[acp] methyl ester => Pimeloyl-[acyl-carrier protein] methyl ester. Enoylpimeloyl-[acp] methyl ester + NADPH + H+ <=> Pimeloyl-[acyl-carrier protein] methyl ester + NADP+ (R10122, EC 1.3.1.10). Catalysed by enoyl-[acyl-carrier protein] reductase I: fabI.
10. Pimeloyl-[acyl-carrier protein] methyl ester => Pimeloyl-[acyl-carrier protein]. Reaction R09725. No gene is listed for this step.

Biotin biosynthesis, pimeloyl-ACP/CoA => biotin (module M00123, partly present):
1. Pimeloyl-[acyl-carrier protein] => 8-Amino-7-oxononanoate. Reaction R10124. No gene is listed for this step.
2. New starting compound: Pimeloyl-CoA => 8-Amino-7-oxononanoate. Reaction R03210. No gene is listed for this step.
3. 8-Amino-7-oxononanoate => 7,8-Diaminononanoate. S-Adenosyl-L-methionine + 8-Amino-7-oxononanoate <=> S-Adenosyl-4-methylthio-2-oxobutanoate + 7,8-Diaminononanoate (R03231, EC 2.6.1.62). Catalysed by adenosylmethionine---8-amino-7-oxononanoate aminotransferase: bioA (GJV44_00853).
4. 7,8-Diaminononanoate => Dethiobiotin. ATP + 7,8-Diaminononanoate + CO2 <=> ADP + Orthophosphate + Dethiobiotin (R03182, EC 6.3.3.3). Catalysed by dethiobiotin synthetase: bioD1 (GJV44_00854).
5. Dethiobiotin => Biotin. Dethiobiotin + Sulfur donor + 2 S-Adenosyl-L-methionine + 2 e- + 2 H+ <=> Biotin + 2 L-Methionine + 2 5'-Deoxyadenosine (R01078, EC 2.8.1.6). Catalysed by biotin synthase: bioB (GJV44_00096).

Further reactions:
8-Amino-7-(carboxyamino)nonanoate => Dethiobiotin. 8-Amino-7-(carboxyamino)nonanoate + ATP <=> Dethiobiotin + ADP + Orthophosphate (R12934, EC 6.3.3.3). Catalysed by dethiobiotin synthetase: bioD1.
Biotin => Biotinyl-5'-AMP. ATP + Biotin <=> Diphosphate + Biotinyl-5'-AMP (R01074, EC 6.3.4.15). Catalysed by BirA family transcriptional regulator, biotin operon repressor / biotin---[acetyl-CoA-carboxylase] ligase: birA (GJV44_00843).
Biotinyl-5'-AMP => Holo-[carboxylase]. Biotinyl-5'-AMP + Apo-[carboxylase] <=> AMP + Holo-[carboxylase] (R05145, EC 6.3.4.15). Catalysed by BirA family transcriptional regulator, biotin operon repressor / biotin---[acetyl-CoA-carboxylase] ligase: birA.
